MapMan bin: Vesicle trafficking > exocytic trafficking > Exocyst complex > component SEC5
Species: Glycine max
Database: MapMan bin assignment (PLAZA 5.0)
Identifier: 22.5.1.3
Parent bin: Vesicle trafficking > exocytic trafficking > Exocyst complex

Genes assigned to this bin (2):
- LOC100790723 (exocyst complex component SEC5A)
- LOC100794090 (exocyst complex component SEC5A)
